Organism: Hoylesella enoeca. Proteins placed by automatic annotation (unreviewed entries).

Sub-pathway: L-serine from 3-phospho-D-glycerate
Step 2 of 3: phosphoserine transaminase (EC 2.6.1.52). Genes: serC (AS203_06865, A0A0S2KLJ0)
  O-phospho-L-serine + 2-oxoglutarate = 3-phosphooxypyruvate + L-glutamate [RHEA:14329]
  4-(phosphooxy)-L-threonine + 2-oxoglutarate = (R)-3-hydroxy-2-oxo-4-phosphooxybutanoate + L-glutamate [RHEA:16573]
Step 3 of 3: phosphoserine phosphatase (EC 3.1.3.3). Genes: AS203_11495 (A0A0S2KND3)
  O-phospho-L-serine + H2O = L-serine + phosphate [RHEA:21208]
  O-phospho-D-serine + H2O = D-serine + phosphate [RHEA:24873]

Pathway: L-serine biosynthesis (amino-acid biosynthesis) in Hoylesella enoeca.
